A KEGG organism pathway
Organism: Sphaerochaeta globosa (Prokaryotes > Bacteria > Spirochaetota > Sphaerochaeta)
The steps and any description are KEGG's general ones. This genome's genes are matched to them by orthology.

## Genes
- SpiBuddy_1003: glycoside hydrolase family 2 TIM barrel [K01190; EC 3.2.1.23]
- SpiBuddy_1760: Beta-galactosidase [K01190; EC 3.2.1.23]
- SpiBuddy_1763: Beta-mannosidase [K01192; EC 3.2.1.25]
- SpiBuddy_0406: glycoside hydrolase family 29 (alpha-L-fucosidase) [K01206; EC 3.2.1.51]
- SpiBuddy_0232: Glycoside hydrolase, family 20, catalytic core [K12373; EC 3.2.1.52]
- SpiBuddy_1773: Beta-N-acetylhexosaminidase [K12373; EC 3.2.1.52]

This pathway is Other glycan degradation - Sphaerochaeta globosa.
KEGG pathway sbu00511
Class: Metabolism > Glycan biosynthesis and metabolism
